Organism: Cenchrus purpureus
Source: MapMan bin assignment (PLAZA 5.0)

Genes assigned to this bin (4):
GWHGAORA003232, GWHGAORA038185, GWHGAORA045395, GWHGAORA031016

MapMan bin: Protein homeostasis > ubiquitin-proteasome system > membrane-associated protein degradation > ER-associated protein degradation (ERAD) > HRD1 E3 ubiquitin ligase complex > E2 ubiquitin-conjugating component Ubc7/13/14
Identifier: 19.2.4.2.1.2
Parent bin: Protein homeostasis > ubiquitin-proteasome system > membrane-associated protein degradation > ER-associated protein degradation (ERAD) > HRD1 E3 ubiquitin ligase complex
